One subsystem of ecModel_batch (Yeast-Species-GEMs, ec_Naumovozyma_castellii_GEM), a genome-scale metabolic model of Naumovozyma castellii: 207 reactions and 111 genes (part 2 of 2).

108. phosphoglycerate kinase (No1)
   1,3-bisphospho-D-glycerate + ADP + 2.8842e-07 prot_G0VIH0 → 3-phosphonato-D-glycerate(3-) + ATP  (cytoplasm)
   Genes: NCAS0G03180 [G0VIH0_NAUCC]

109. phosphoglycerate dehydrogenase (No1)
   3-phosphonato-D-glycerate(3-) + NAD + 2.3304e-08 prot_G0VFZ9 → 3-phospho-hydroxypyruvate + H+ + NADH  (cytoplasm)
   Genes: SER33 [G0VFZ9_NAUCC]

110. phosphoglycerate mutase (arm)
   3-phosphonato-D-glycerate(3-) → pmet_r_0893  (cytoplasm)
   Genes: YOR283W [G0VB23_NAUCC] or GPM1 [G0VGV0_NAUCC]

111. phosphoglycerate mutase (No1)
   pmet_r_0893 + 5.2411e-07 prot_G0VB23 → 2-phospho-D-glyceric acid  (cytoplasm)
   Genes: YOR283W [G0VB23_NAUCC]

112. enolase, EC 4.2.1.11
   2-phospho-D-glyceric acid → H2O + phosphoenolpyruvate  (cytoplasm)
   Genes: NCAS0C05630 [G0VDJ1_NAUCC] or ENO1 [YGR254W] or ENO2 [YHR174W] or ERR3 [YMR323W] or ERR1 [YOR393W]

113. enolase (reversible), EC 4.2.1.11
   H2O + phosphoenolpyruvate → 2-phospho-D-glyceric acid  (cytoplasm)
   Genes: NCAS0C05630 [G0VDJ1_NAUCC] or ENO1 [YGR254W] or ENO2 [YHR174W] or ERR3 [YMR323W] or ERR1 [YOR393W]

114. phosphoglycerate mutase (reversible) (arm)
   2-phospho-D-glyceric acid → pmet_r_0893_REV  (cytoplasm)
   Genes: YOR283W [G0VB23_NAUCC] or GPM1 [G0VGV0_NAUCC]

115. phosphoglycerate mutase (reversible) (No1)
   5.2411e-07 prot_G0VB23 + pmet_r_0893_REV → 3-phosphonato-D-glycerate(3-)  (cytoplasm)
   Genes: YOR283W [G0VB23_NAUCC]

116. phosphoglycerate kinase (reversible) (No1)
   3-phosphonato-D-glycerate(3-) + ATP + 7.8468e-07 prot_G0VIH0 → 1,3-bisphospho-D-glycerate + ADP  (cytoplasm)
   Genes: NCAS0G03180 [G0VIH0_NAUCC]

117. phosphoglycerate mutase (reversible) (No2)
   5.2411e-07 prot_G0VGV0 + pmet_r_0893_REV → 3-phosphonato-D-glycerate(3-)  (cytoplasm)
   Genes: GPM1 [G0VGV0_NAUCC]

118. pyruvate kinase (No1)
   ADP + H+ + phosphoenolpyruvate + 1.1973e-06 prot_Q875Z9 → ATP + pyruvate  (cytoplasm)
   Genes: PYK2 [KPYK_NAUCC]

119. phosphoglycerate mutase (No2)
   5.2411e-07 prot_G0VGV0 + pmet_r_0893 → 2-phospho-D-glyceric acid  (cytoplasm)
   Genes: GPM1 [G0VGV0_NAUCC]

120. 2-aminoadipate transaminase (reversible) (No2)
   8.25e-06 prot_G0VF72 + pmet_r_0018_REV → 2-oxoadipic acid + L-glutamate  (cytoplasm)
   Genes: ARO8 [G0VF72_NAUCC]

121. 2-aminoadipate transaminase (reversible) (No3)
   8.25e-06 prot_G0V7N2 + pmet_r_0018_REV → 2-oxoadipic acid + L-glutamate  (cytoplasm)
   Genes: BNA3 [G0V7N2_NAUCC]

122. L-aminoadipate-semialdehyde dehydrogenase (NADPH), EC 1.2.1.31, 1.2.1.95, 2.7.8.7
   ATP + H+ + L-2-aminoadipate + NADPH → AMP + diphosphate + L-allysine + NADP(+)  (cytoplasm)
   Genes: LYS2 [G0VJU1_NAUCC] and LYS5 [G0VEW7_NAUCC]

123. 2-aminoadipate transaminase (No2)
   pmet_r_0018 + 8.25e-06 prot_G0VF72 → 2-oxoglutarate + L-2-aminoadipate  (cytoplasm)
   Genes: ARO8 [G0VF72_NAUCC]

124. 2-aminoadipate transaminase (No3)
   pmet_r_0018 + 8.25e-06 prot_G0V7N2 → 2-oxoglutarate + L-2-aminoadipate  (cytoplasm)
   Genes: BNA3 [G0V7N2_NAUCC]

125. aspartate transaminase (No2)
   pmet_r_0216 + 8.6266e-07 prot_G0V6N5 → L-glutamate + oxaloacetate  (cytoplasm)
   Genes: AAT1 [G0V6N5_NAUCC]

126. histidinol-phosphatase, EC 3.1.3.15
   H2O + L-histidinol phosphate → L-histidinol + phosphate  (cytoplasm)
   Genes: HIS2 [G0VA81_NAUCC]

127. histidinol dehydrogenase, EC 1.1.1.23, 3.5.4.19, 3.6.1.31
   H2O + L-histidinol + 2 NAD → 3 H+ + L-histidine + 2 NADH  (cytoplasm)
   Genes: HIS4 [G0VAT9_NAUCC]

128. argininosuccinate synthase (No1)
   ATP + L-aspartate + L-citrulline + 0.0003575 prot_G0VCZ3 → (N(omega)-L-arginino)succinic acid + AMP + diphosphate + H+  (cytoplasm)
   Genes: NCAS0C03640 [G0VCZ3_NAUCC]

129. argininosuccinate lyase, EC 4.3.2.1
   (N(omega)-L-arginino)succinic acid → fumarate + L-arginine  (cytoplasm)
   Genes: ARG4 [YHR018C]

130. argininosuccinate lyase (reversible), EC 4.3.2.1
   fumarate + L-arginine → (N(omega)-L-arginino)succinic acid  (cytoplasm)
   Genes: ARG4 [YHR018C]

131. argininosuccinate synthase (reversible) (No1)
   (N(omega)-L-arginino)succinic acid + AMP + diphosphate + H+ + 0.0003575 prot_G0VCZ3 → ATP + L-aspartate + L-citrulline  (cytoplasm)
   Genes: NCAS0C03640 [G0VCZ3_NAUCC]

132. aspartate kinase (No1)
   ATP + L-aspartate + 1.2237e-06 prot_G0VFW2 → 4-phospho-L-aspartate + ADP  (cytoplasm)
   Genes: HOM3 [G0VFW2_NAUCC]

133. aspartate-semialdehyde dehydrogenase, EC 1.2.1.11
   4-phospho-L-aspartate + H+ + NADPH → L-aspartate 4-semialdehyde + NADP(+) + phosphate  (cytoplasm)
   Genes: HOM2 [G0VBU8_NAUCC]

134. homoserine dehydrogenase (NADH) (No1)
   H+ + L-aspartate 4-semialdehyde + NADH + 1.2302e-05 prot_G0V6U9 → L-homoserine + NAD  (cytoplasm)
   Genes: HOM6 [G0V6U9_NAUCC]

135. homoserine kinase, EC 2.7.1.39
   ATP + L-homoserine → ADP + H+ + O-phospho-L-homoserine  (cytoplasm)
   Genes: THR1 [G0V6Y4_NAUCC]

136. threonine synthase, EC 4.2.3.1
   H2O + O-phospho-L-homoserine → L-threonine + phosphate  (cytoplasm)
   Genes: NCAS0H02370 [G0VJ68_NAUCC] or NCAS0H02370 [G0VJ68_NAUCC]

137. L-threonine deaminase, EC 4.3.1.17, 4.3.1.19
   L-threonine → 2-oxobutanoate + ammonium  (cytoplasm)
   Genes: NCAS0A15330 [G0V9E0_NAUCC]

138. threonine aldolase, EC 4.1.2.48
   L-threonine → acetaldehyde + L-glycine  (cytoplasm)
   Genes: GLY1 [G0V8R2_NAUCC]

139. homoserine dehydrogenase (NADP) (No1)
   H+ + L-aspartate 4-semialdehyde + NADPH + 1.2302e-05 prot_G0V6U9 → L-homoserine + NADP(+)  (cytoplasm)
   Genes: HOM6 [G0V6U9_NAUCC]

140. arginase (No1)
   H2O + L-arginine + 5.1728e-07 prot_G0VCG1 → ornithine + urea  (cytoplasm)
   Genes: CAR1 [G0VCG1_NAUCC]

141. ornithine carbamoyltransferase, EC 2.1.3.3
   carbamoyl phosphate + ornithine → H+ + L-citrulline + phosphate  (cytoplasm)
   Genes: ARG3 [G0V7Q0_NAUCC]

142. aspartate transaminase (reversible) (No2)
   4.8393e-07 prot_G0V6N5 + pmet_r_0216_REV → 2-oxoglutarate + L-aspartate  (cytoplasm)
   Genes: AAT1 [G0V6N5_NAUCC]

143. O-acetylhomoserine (thiol)-lyase, EC 2.5.1.47, 2.5.1.49
   methanethiol + O-acetyl-L-homoserine → acetate + H+ + L-methionine  (cytoplasm)
   Genes: MET17 [G0V6P3_NAUCC]

144. methionine adenosyltransferase (No1)
   ATP + H2O + L-methionine + 7.21501e-10 prot_G0VAS2 → diphosphate + phosphate + S-adenosyl-L-methionine  (cytoplasm)
   Genes: NCAS0B08650 [G0VAS2_NAUCC]

145. O-acetylhomoserine (thiol)-lyase, EC 2.5.1.47, 2.5.1.49
   hydrogen sulfide + O-acetyl-L-homoserine → acetate + H+ + L-homocysteine  (cytoplasm)
   Genes: MET17 [G0V6P3_NAUCC]

146. 5-methyltetrahydropteroyltriglutamate-homocysteine S-methyltransferase, EC 2.1.1.14
   5-methyltetrahydropteroyltri-L-glutamic acid + L-homocysteine → L-methionine + tetrahydropteroyltri-L-glutamic acid  (cytoplasm)
   Genes: MET6 [G0V939_NAUCC]

147. methionine synthase, EC 2.1.1.14
   5-methyltetrahydrofolate + L-homocysteine → H+ + L-methionine + THF  (cytoplasm)
   Genes: MET6 [G0V939_NAUCC]

148. phosphoribosylanthranilate isomerase, EC 5.3.1.24
   N-(5-phospho-beta-D-ribosyl)anthranilate → 1-(2-carboxyphenylamino)-1-deoxy-D-ribulose 5-phosphate  (cytoplasm)
   Genes: TRP1 [G0VFE4_NAUCC]

149. indole-3-glycerol-phosphate synthase, EC 4.1.1.48, 4.1.3.27
   1-(2-carboxyphenylamino)-1-deoxy-D-ribulose 5-phosphate + H+ → 1-C-(indol-3-yl)glycerol 3-phosphate + CO2 + H2O  (cytoplasm)
   Genes: TRP3 [G0VHD7_NAUCC]

150. 2-deoxy-D-arabino-heptulosonate 7-phosphate synthetase (arm)
   D-erythrose 4-phosphate + H2O + phosphoenolpyruvate → pmet_r_0020  (mitochondrion)
   Genes: ARO3 [G0V816_NAUCC] or ARO4 [G0VIU8_NAUCC]

151. 2-deoxy-D-arabino-heptulosonate 7-phosphate synthetase (No1)
   pmet_r_0020 [mitochondrion] + 2.3742e-05 prot_G0V816 [cytoplasm] → 7-phospho-2-dehydro-3-deoxy-D-arabino-heptonic acid [mitochondrion] + phosphate [mitochondrion]
   Genes: ARO3 [G0V816_NAUCC]

152. 2-deoxy-D-arabino-heptulosonate 7-phosphate synthetase (No2)
   pmet_r_0020 [mitochondrion] + 2.3742e-05 prot_G0VIU8 [cytoplasm] → 7-phospho-2-dehydro-3-deoxy-D-arabino-heptonic acid [mitochondrion] + phosphate [mitochondrion]
   Genes: ARO4 [G0VIU8_NAUCC]

153. 2-oxo-4-methyl-3-carboxypentanoate decarboxylation (No1)
   (2S)-2-isopropyl-3-oxosuccinate [mitochondrion] + H+ [mitochondrion] + 2.2474e-07 prot_G0VL14 [cytoplasm] → 4-methyl-2-oxopentanoate [mitochondrion] + CO2 [mitochondrion]
   Genes: BAT1 [G0VL14_NAUCC]

154. leucine transaminase (reversible) (No1)
   4-methyl-2-oxopentanoate [mitochondrion] + L-glutamate [mitochondrion] + 2.584e-07 prot_G0VL14 [cytoplasm] → 2-oxoglutarate [mitochondrion] + L-leucine [mitochondrion]
   Genes: BAT1 [G0VL14_NAUCC]

155. L-alanine transaminase, EC 2.6.1.2
   2-oxoglutarate + L-alanine → L-glutamate + pyruvate  (mitochondrion)
   Genes: ALT1 [G0VBZ1_NAUCC]

156. acteylornithine transaminase, EC 2.6.1.11
   2-acetamido-5-oxopentanoate + L-glutamate → 2-oxoglutarate + N(2)-acetyl-L-ornithine  (mitochondrion)
   Genes: ARG8 [G0VD67_NAUCC]

157. homocitrate synthase, EC 2.3.3.14
   2-oxoglutarate + acetyl-CoA + H2O → CoA + H+ + homocitrate  (mitochondrion)
   Genes: NCAS0E03640 [G0VG15_NAUCC] or LYS20 [YDL182W]

158. 2-methylcitrate dehydratase (No1)
   homocitrate [mitochondrion] + 0.00011111 prot_G0VBM4 [cytoplasm] → but-1-ene-1,2,4-tricarboxylic acid [mitochondrion] + H2O [mitochondrion]
   Genes: LYS4 [G0VBM4_NAUCC]

159. homoacontinate hydratase (arm)
   but-1-ene-1,2,4-tricarboxylic acid + H2O → pmet_r_0542  (mitochondrion)
   Genes: ACO2 [G0VG80_NAUCC] or LYS4 [G0VBM4_NAUCC]

160. homoacontinate hydratase (No1)
   pmet_r_0542 [mitochondrion] + 0.00037037 prot_G0VG80 [cytoplasm] → homoisocitrate [mitochondrion]
   Genes: ACO2 [G0VG80_NAUCC]

161. homoisocitrate dehydrogenase, EC 1.1.1.87
   homoisocitrate + NAD → 2-oxoadipic acid + CO2 + H+ + NADH  (mitochondrion)
   Genes: LYS12 [G0V9U2_NAUCC]

162. homoacontinate hydratase (reversible) (arm)
   homoisocitrate → pmet_r_0542_REV  (mitochondrion)
   Genes: ACO2 [G0VG80_NAUCC] or LYS4 [G0VBM4_NAUCC]

163. homoacontinate hydratase (reversible) (No1)
   1.382e-10 prot_G0VG80 [cytoplasm] + pmet_r_0542_REV [mitochondrion] → but-1-ene-1,2,4-tricarboxylic acid [mitochondrion] + H2O [mitochondrion]
   Genes: ACO2 [G0VG80_NAUCC]

164. 2-methylcitrate dehydratase (reversible) (No1)
   but-1-ene-1,2,4-tricarboxylic acid [mitochondrion] + H2O [mitochondrion] + 0.00011111 prot_G0VBM4 [cytoplasm] → homocitrate [mitochondrion]
   Genes: LYS4 [G0VBM4_NAUCC]

165. homoacontinate hydratase (reversible) (No2)
   0.00011111 prot_G0VBM4 [cytoplasm] + pmet_r_0542_REV [mitochondrion] → but-1-ene-1,2,4-tricarboxylic acid [mitochondrion] + H2O [mitochondrion]
   Genes: LYS4 [G0VBM4_NAUCC]

166. homoacontinate hydratase (No2)
   0.00011111 prot_G0VBM4 [cytoplasm] + pmet_r_0542 [mitochondrion] → homoisocitrate [mitochondrion]
   Genes: LYS4 [G0VBM4_NAUCC]

167. isoleucine transaminase (No1)
   2-oxoglutarate [mitochondrion] + L-isoleucine [mitochondrion] + 2.584e-07 prot_G0VL14 [cytoplasm] → (S)-3-methyl-2-oxopentanoate [mitochondrion] + L-glutamate [mitochondrion]
   Genes: BAT1 [G0VL14_NAUCC]

168. isoleucine transaminase (reversible) (No1)
   (S)-3-methyl-2-oxopentanoate [mitochondrion] + L-glutamate [mitochondrion] + 2.584e-07 prot_G0VL14 [cytoplasm] → 2-oxoglutarate [mitochondrion] + L-isoleucine [mitochondrion]
   Genes: BAT1 [G0VL14_NAUCC]

169. L-erythro-4-hydroxyglutamate:2-oxoglutarate aminotransferase (No1)
   2-oxoglutarate [mitochondrion] + erythro-4-hydroxy-L-glutamic acid [mitochondrion] + 8.6266e-07 prot_G0V6N5 [cytoplasm] → 4-hydroxy-2-oxoglutarate [mitochondrion] + L-glutamate [mitochondrion]
   Genes: AAT1 [G0V6N5_NAUCC]

170. L-alanine transaminase (reversible), EC 2.6.1.2
   L-glutamate + pyruvate → 2-oxoglutarate + L-alanine  (mitochondrion)
   Genes: ALT1 [G0VBZ1_NAUCC]

171. leucine transaminase (No1)
   2-oxoglutarate [mitochondrion] + L-leucine [mitochondrion] + 3.0933e-07 prot_G0VL14 [cytoplasm] → 4-methyl-2-oxopentanoate [mitochondrion] + L-glutamate [mitochondrion]
   Genes: BAT1 [G0VL14_NAUCC]

172. aspartate transaminase (No1)
   L-glutamate [mitochondrion] + oxaloacetate [mitochondrion] + 4.8393e-07 prot_G0V6N5 [cytoplasm] → 2-oxoglutarate [mitochondrion] + L-aspartate [mitochondrion]
   Genes: AAT1 [G0V6N5_NAUCC]

173. valine transaminase, mitochondiral (No1)
   2-oxoglutarate [mitochondrion] + L-valine [mitochondrion] + 2.2474e-07 prot_G0VL14 [cytoplasm] → 3-methyl-2-oxobutanoate [mitochondrion] + L-glutamate [mitochondrion]
   Genes: BAT1 [G0VL14_NAUCC]

174. 2-isopropylmalate synthase, EC 2.3.3.13
   3-methyl-2-oxobutanoate + acetyl-CoA + H2O → 2-isopropylmalate + CoA + H+  (mitochondrion)
   Genes: LEU4 [G0VA45_NAUCC]

175. valine transaminase, mitochondiral (reversible) (No1)
   3-methyl-2-oxobutanoate [mitochondrion] + L-glutamate [mitochondrion] + 2.584e-07 prot_G0VL14 [cytoplasm] → 2-oxoglutarate [mitochondrion] + L-valine [mitochondrion]
   Genes: BAT1 [G0VL14_NAUCC]

176. N-acteylglutamate synthase (arm)
   acetyl-CoA + L-glutamate → pmet_r_0761  (mitochondrion)
   Genes: ARG2 [G0V7P0_NAUCC] or ARG7 [G0V7C5_NAUCC]

177. N-acteylglutamate synthase (No1)
   pmet_r_0761 [mitochondrion] + 1.1273e-06 prot_G0V7P0 [cytoplasm] → CoA [mitochondrion] + H+ [mitochondrion] + N-acetyl-L-glutamate [mitochondrion]
   Genes: ARG2 [G0V7P0_NAUCC]

178. acetylglutamate kinase, EC 1.2.1.38, 2.7.2.8
   ATP + N-acetyl-L-glutamate → ADP + N-acetyl-L-gamma-glutamyl phosphate  (mitochondrion)
   Genes: ARG5,6 [G0VFX8_NAUCC]

179. N-acetyl-g-glutamyl-phosphate reductase, EC 1.2.1.38, 2.7.2.8
   H+ + N-acetyl-L-gamma-glutamyl phosphate + NADPH → 2-acetamido-5-oxopentanoate + NADP(+) + phosphate  (mitochondrion)
   Genes: ARG5,6 [G0VFX8_NAUCC]

180. isocitrate dehydrogenase (No1)
   isocitrate [mitochondrion] + NADP(+) [mitochondrion] + 4.7646e-06 prot_G0V5S1 [cytoplasm] → 2-oxoglutarate [mitochondrion] + CO2 [mitochondrion] + NADPH [mitochondrion]
   Genes: IDP1 [G0V5S1_NAUCC]

181. N-acteylglutamate synthase (reversible) (arm)
   CoA + H+ + N-acetyl-L-glutamate → pmet_r_0761_REV  (mitochondrion)
   Genes: ARG2 [G0V7P0_NAUCC] or ARG7 [G0V7C5_NAUCC]

182. N-acteylglutamate synthase (reversible) (No1)
   1.1273e-06 prot_G0V7P0 [cytoplasm] + pmet_r_0761_REV [mitochondrion] → acetyl-CoA [mitochondrion] + L-glutamate [mitochondrion]
   Genes: ARG2 [G0V7P0_NAUCC]

183. citrate synthase, EC 2.3.3.1
   acetyl-CoA + H2O + oxaloacetate → citrate + CoA + H+  (mitochondrion)
   Genes: CIT1 [G0VDD3_NAUCC] or CIT3 [G0VAN3_NAUCC]

184. citrate to cis-aconitate(3-), EC 4.2.1.3
   citrate → cis-aconitate + H2O  (mitochondrion)
   Genes: ACO1 [YLR304C]

185. cis-aconitate(3-) to isocitrate, EC 4.2.1.3
   cis-aconitate + H2O → isocitrate  (mitochondrion)
   Genes: ACO1 [YLR304C]

186. isocitrate dehydrogenase (NAD+), EC 1.1.1.41
   isocitrate + NAD → 2-oxoglutarate + CO2 + NADH  (mitochondrion)
   Genes: IDH1 [G0V9U6_NAUCC] and IDH2 [G0VJ56_NAUCC]

187. cis-aconitate(3-) to isocitrate (reversible), EC 4.2.1.3
   isocitrate → cis-aconitate + H2O  (mitochondrion)
   Genes: ACO1 [YLR304C]

188. citrate to cis-aconitate(3-) (reversible), EC 4.2.1.3
   cis-aconitate + H2O → citrate  (mitochondrion)
   Genes: ACO1 [YLR304C]

189. ornithine transacetylase (No1)
   L-glutamate [mitochondrion] + N(2)-acetyl-L-ornithine [mitochondrion] + 1.1273e-06 prot_G0V7C5 [cytoplasm] → N-acetyl-L-glutamate [mitochondrion] + ornithine [mitochondrion]
   Genes: ARG7 [G0V7C5_NAUCC]

190. N-acteylglutamate synthase (reversible) (No2)
   1.1273e-06 prot_G0V7C5 [cytoplasm] + pmet_r_0761_REV [mitochondrion] → acetyl-CoA [mitochondrion] + L-glutamate [mitochondrion]
   Genes: ARG7 [G0V7C5_NAUCC]

191. N-acteylglutamate synthase (No2)
   pmet_r_0761 [mitochondrion] + 1.1273e-06 prot_G0V7C5 [cytoplasm] → CoA [mitochondrion] + H+ [mitochondrion] + N-acetyl-L-glutamate [mitochondrion]
   Genes: ARG7 [G0V7C5_NAUCC]

192. 2-aceto-2-hydroxybutanoate synthase (arm)
   2-oxobutanoate + H+ + pyruvate → pmet_r_0016  (mitochondrion)
   Genes: (ILV6 [G0VDA9_NAUCC] and NCAS0F01500 [G0VGL3_NAUCC]) or NCAS0F01500 [G0VGL3_NAUCC]

193. 2-aceto-2-hydroxybutanoate synthase (No1)
   pmet_r_0016 [mitochondrion] + 1.7253e-05 prot_G0VDA9 [cytoplasm] + 1.7253e-05 prot_G0VGL3 [cytoplasm] → (S)-2-acetyl-2-hydroxybutanoate [mitochondrion] + CO2 [mitochondrion]
   Genes: ILV6 [G0VDA9_NAUCC] and NCAS0F01500 [G0VGL3_NAUCC]

194. ketol-acid reductoisomerase (2-aceto-2-hydroxybutanoate) (No1)
   (S)-2-acetyl-2-hydroxybutanoate [mitochondrion] + H+ [mitochondrion] + NADPH [mitochondrion] + 0.00039683 prot_G0VKQ6 [cytoplasm] → (2R,3R)-2,3-dihydroxy-3-methylpentanoate [mitochondrion] + NADP(+) [mitochondrion]
   Genes: ILV5 [G0VKQ6_NAUCC]

195. dihydroxy-acid dehydratase (2,3-dihydroxy-3-methylpentanoate), EC 4.2.1.9
   (2R,3R)-2,3-dihydroxy-3-methylpentanoate → (S)-3-methyl-2-oxopentanoate + H2O  (mitochondrion)
   Genes: ILV3 [G0VDW5_NAUCC]

196. 2-aceto-2-hydroxybutanoate synthase (No2)
   pmet_r_0016 [mitochondrion] + 1.7253e-05 prot_G0VGL3 [cytoplasm] → (S)-2-acetyl-2-hydroxybutanoate [mitochondrion] + CO2 [mitochondrion]
   Genes: NCAS0F01500 [G0VGL3_NAUCC]

197. acetolactate synthase (arm)
   H+ + 2 pyruvate → pmet_r_0097  (mitochondrion)
   Genes: (ILV6 [G0VDA9_NAUCC] and NCAS0F01500 [G0VGL3_NAUCC]) or NCAS0F01500 [G0VGL3_NAUCC]

198. acetolactate synthase (No1)
   3.4507e-05 prot_G0VDA9 [cytoplasm] + 3.4507e-05 prot_G0VGL3 [cytoplasm] + pmet_r_0097 [mitochondrion] → 2-acetyllactic acid [mitochondrion] + CO2 [mitochondrion]
   Genes: ILV6 [G0VDA9_NAUCC] and NCAS0F01500 [G0VGL3_NAUCC]

199. acetohydroxy acid isomeroreductase (No1)
   2-acetyllactic acid [mitochondrion] + H+ [mitochondrion] + NADPH [mitochondrion] + 0.00039683 prot_G0VKQ6 [cytoplasm] → (R)-2,3-dihydroxy-3-methylbutanoate [mitochondrion] + NADP(+) [mitochondrion]
   Genes: ILV5 [G0VKQ6_NAUCC]

200. dihydroxy-acid dehydratase (2,3-dihydroxy-3-methylbutanoate), EC 4.2.1.9
   (R)-2,3-dihydroxy-3-methylbutanoate → 3-methyl-2-oxobutanoate + H2O  (mitochondrion)
   Genes: ILV3 [G0VDW5_NAUCC]

201. acetolactate synthase (No2)
   3.4507e-05 prot_G0VGL3 [cytoplasm] + pmet_r_0097 [mitochondrion] → 2-acetyllactic acid [mitochondrion] + CO2 [mitochondrion]
   Genes: NCAS0F01500 [G0VGL3_NAUCC]

202. L-hydroxyproline reductase (NADP) (No1)
   1-pyrroline-3-hydroxy-5-carboxylic acid + 2 H+ + NADPH + 4.0026e-07 prot_G0V9A6 → L-proline + NADP(+)  (cytoplasm)
   Genes: PRO3 [G0V9A6_NAUCC]

203. L-threonine deaminase (No1)
   L-threonine [mitochondrion] + 9.6787e-07 prot_G0V931 [cytoplasm] → 2-oxobutanoate [mitochondrion] + ammonium [mitochondrion]
   Genes: ILV1 [G0V931_NAUCC]

204. pyrroline-5-carboxylate reductase (No1)
   1-pyrroline-5-carboxylate + 2 H+ + NADPH + 4.0026e-07 prot_G0V9A6 → L-proline + NADP(+)  (cytoplasm)
   Genes: PRO3 [G0V9A6_NAUCC]

205. raffinose invertase (No1)
   raffinose [extracellular] + 8.6806e-06 prot_G0V8L0 [cytoplasm] → D-fructose [extracellular] + melibiose [extracellular]
   Genes: HIS6 [G0V8L0_NAUCC]

206. glycine hydroxymethyltransferase (No1)
   L-serine [mitochondrion] + THF [mitochondrion] + 1.8519e-05 prot_G0VA89 [cytoplasm] → 5,10-methylenetetrahydrofolate [mitochondrion] + H2O [mitochondrion] + L-glycine [mitochondrion]
   Genes: SHM1 [G0VA89_NAUCC]

207. glycine hydroxymethyltransferase (reversible) (No1)
   5,10-methylenetetrahydrofolate [mitochondrion] + H2O [mitochondrion] + L-glycine [mitochondrion] + 1.7581e-05 prot_G0VA89 [cytoplasm] → L-serine [mitochondrion] + THF [mitochondrion]
   Genes: SHM1 [G0VA89_NAUCC]

Subsystem: Biosynthesis of amino acids